Threonine and Lysine Metabolism in Methylophilus rhizosphaerae CBMB127
Subsystem of EMBL GEMs Methylophilus rhizosphaerae CBMB127, a genome-scale metabolic model of Methylophilus rhizosphaerae CBMB127. It holds 13 reactions and 13 genes.
The model file names no subsystems; reactions are grouped by the subsystem or pathway that their identifiers have in BiGG, VMH, KEGG or MetaCyc, so a group may be only a fragment of its pathway.

- L-Aspartate 4-semialdehyde + NADP+ + Phosphate ⇌ 4-Phospho-L-aspartate + H+ + NADPH in the cytosol. Aspartate-semialdehyde dehydrogenase (EC 1.2.1.11), encoded by WP_091468069.1.
- L-Aspartate + ATP ⇌ 4-Phospho-L-aspartate + ADP in the cytosol. Aspartate kinase (EC 2.7.2.4), encoded by WP_091469498.1.
- L-Allo-threonine + NADP+ ⇌ L-2-Amino-3-oxobutanoate + H+ + NADPH in the cytosol. L-allo-threonine dehydrogenase (EC 1.1.1.381), encoded by WP_091470681.1.
- L-Aspartate 4-semialdehyde + Pyruvate → 2,3-Dihydrodipicolinate + H+ + 2 H2O in the cytosol. Dihydrodipicolinate synthase, encoded by WP_091472583.1.
- 2,3-Dihydrodipicolinate + H+ + NADPH → NADP+ + 2,3,4,5-Tetrahydrodipicolinate in the cytosol. Dihydrodipicolinate reductase (NADPH) (EC 1.3.1.26), encoded by WP_091471216.1.
- H2O + Succinyl-CoA + 2,3,4,5-Tetrahydrodipicolinate → CoA + N-Succinyl-2-L-amino-6-oxoheptanedioate in the cytosol. Tetrahydrodipicolinate succinylase (EC 2.3.1.117), encoded by WP_091469339.1.
- 2-Oxoglutarate + N-Succinyl-LL-2,6-diaminoheptanedioate ⇌ L-Glutamate + N-Succinyl-2-L-amino-6-oxoheptanedioate in the cytosol. Succinyldiaminopimelate transaminase (EC 2.6.1.17), encoded by WP_091467890.1.
- ATP + L-Homoserine → ADP + H+ + O-Phospho-L-homoserine in the cytosol. Homoserine kinase (EC 2.7.1.39), encoded by WP_091472744.1.
- H2O + O-Phospho-L-homoserine → Phosphate + L-Threonine in the cytosol. Threonine synthase (EC 4.2.3.1), encoded by WP_091470885.1.
- H2O + N-Succinyl-LL-2,6-diaminoheptanedioate → LL-2,6-Diaminoheptanedioate + Succinate in the cytosol. Succinyl-diaminopimelate desuccinylase (EC 3.5.1.18), encoded by WP_091469346.1.
- LL-2,6-Diaminoheptanedioate ⇌ Meso-2,6-Diaminoheptanedioate in the cytosol. Diaminopimelate epimerase (EC 5.1.1.7), encoded by WP_091471985.1.
- Meso-2,6-Diaminoheptanedioate + H+ → CO2 + L-Lysine in the cytosol. Diaminopimelate decarboxylase (EC 4.1.1.20), encoded by WP_091472150.1.
- H+ + L-Lysine → 1,5-Diaminopentane + CO2 in the cytosol. Lysine decarboxylase (EC 4.1.1.18), encoded by WP_091468890.1.

Genes: WP_091468069.1, WP_091469498.1, WP_091470681.1, WP_091472150.1, WP_091471985.1, WP_091471216.1, WP_091472583.1, WP_091472744.1, WP_091468890.1, WP_091469346.1, WP_091467890.1, WP_091469339.1, WP_091470885.1